Fatty acid biosynthesis in Thermosediminibacter litoriperuensis

Class: Lipid metabolism. Proteins placed by automatic annotation (unreviewed entries).

Member: beta-ketoacyl-[acyl-carrier-protein] synthase III (EC 2.3.1.180); branched-chain beta-ketoacyl-[acyl-carrier-protein] synthase (EC 2.3.1.300). Genes: fabH (LZ11_00135, A0A5S5B1M6)
  malonyl-[ACP] + acetyl-CoA + H(+) = 3-oxobutanoyl-[ACP] + CO2 + CoA [RHEA:12080]
  2-methylpropanoyl-CoA + malonyl-[ACP] + H(+) = 4-methyl-3-oxopentanoyl-[ACP] + CO2 + CoA [RHEA:42268]
  3-methylbutanoyl-CoA + malonyl-[ACP] + H(+) = 5-methyl-3-oxohexanoyl-[ACP] + CO2 + CoA [RHEA:42272]
  (2S)-2-methylbutanoyl-CoA + malonyl-[ACP] + H(+) = (4S)-4-methyl-3-oxohexanoyl-[ACP] + CO2 + CoA [RHEA:42276]
Member: 3-oxoacyl-[acyl-carrier-protein] reductase (EC 1.1.1.100). Genes: LZ11_00131 (A0A5S5AZP8)
  a (3R)-hydroxyacyl-[ACP] + NADP(+) = a 3-oxoacyl-[ACP] + NADPH + H(+) [RHEA:17397]
Member: beta-ketoacyl-[acyl-carrier-protein] synthase I (EC 2.3.1.41); beta-ketoacyl-[acyl-carrier-protein] synthase II (EC 2.3.1.179). Genes: LZ11_00129 (A0A5S5AZ29)
  a fatty acyl-[ACP] + malonyl-[ACP] + H(+) = a 3-oxoacyl-[ACP] + holo-[ACP] + CO2 [RHEA:22836]
  (9Z)-hexadecenoyl-[ACP] + malonyl-[ACP] + H(+) = 3-oxo-(11Z)-octadecenoyl-[ACP] + holo-[ACP] + CO2 [RHEA:55040]
Other members. Genes: acpP (LZ11_00130, A0A5S5B085)
